MapMan bin: Protein modification > glycosylation > N-linked glycosylation > complex N-glycan maturation > class-I glucosidase I
Species: Coffea canephora
Database: MapMan bin assignment (PLAZA 5.0)
Identifier: 18.1.1.6.1
Parent bin: Protein modification > glycosylation > N-linked glycosylation > complex N-glycan maturation

Genes assigned to this bin (1):
- Cc00_g13540
